Enterococcus faecalis E533

Carbohydrate-active enzymes of this genome, by CAZy family (locus or protein name [GenBank protein]).
Taxonomy ID: 1351
Lineage: cellular organisms; Bacteria; Bacillati; Bacillota; Bacilli; Lactobacillales; Enterococcaceae; Enterococcus
Glycoside Hydrolases (GH) in 53 proteins; GlycosylTransferases (GT) in 24 proteins; Polysaccharide Lyases (PL) in 2 proteins; Carbohydrate Esterases (CE) in 4 proteins; Auxiliary Activitys (AA) in 1 proteins; Carbohydrate-Binding Modules (CBM) in 10 proteins

GH1
  LM507_06080 [UFG26914.1]
  LM507_01565 [UFG26104.1]
  LM507_05985 (GenA) [UFG26895.1]
  LM507_02705 [UFG26297.1]
  LM507_10735 [UFG24982.1]
  LM507_06075 [UFG26913.1]
  LM507_00065 [UFG25823.1]
GH2
  LM507_10230 (EbgA) [UFG24882.1]
GH3
  LM507_01590 [UFG26108.1]
GH4
  LM507_00665 [UFG25935.1]
GH13
  LM507_00970 [UFG25995.1]
  LM507_00965 [UFG25994.1]
  LM507_00085 [UFG25826.1]
GH16+GH16
  LM507_03050 [UFG26358.1]
GH18
  LM507_09785 [UFG24796.1]
  LM507_05905 [UFG26880.1]
GH18+GH20
  LM507_06950 [UFG27056.1]
GH23
  LM507_11890 [UFG25199.1]
  LM507_00470 [UFG25899.1]
GH25
  LM507_12925 [UFG25395.1]
  LM507_12530 [UFG25321.1]
GH25+CBM50+CBM50
  LM507_13345 [UFG25472.1]
  LM507_11255 [UFG25081.1]
GH32
  LM507_00080 [UFG27290.1]
GH35
  LM507_03310 [UFG26399.1]
  LM507_14085 [UFG25612.1]
  LM507_04550 [UFG27214.1]
GH38
  LM507_14555 [UFG25703.1]
GH63
  LM507_07150 (YgjK) [UFG27090.1]
GH65
  LM507_08385 [UFG24539.1]
  LM507_03840 [UFG26493.1]
GH73
  LM507_06305 [UFG26928.1]
  LM507_12085 [UFG25234.1]
  LM507_14005 [UFG25597.1]
GH73+CBM50
  LM507_00165 [UFG25841.1]
GH73+CBM50+CBM50
  LM507_10595 [UFG24954.1]
GH73+CBM50+CBM50+CBM50+CBM50+CBM50+CBM50
  LM507_04610 [UFG26634.1]
GH88
  LM507_12210 [UFG25259.1]
  LM507_04555 [UFG26623.1]
GH92
  LM507_12300 [UFG25276.1]
GH94
  LM507_01585 [UFG26107.1]
GH101
  LM507_14110 [UFG25617.1]
GH125
  LM507_14550 [UFG25702.1]
GH126
  LM507_04210 [UFG26565.1]
GH136
  LM507_03295 [UFG26396.1]
GH136+CBM96
  LM507_12245 [UFG25266.1]
GH154
  LM507_04565 [UFG26625.1]
  LM507_12205 [UFG25258.1]
GH170
  LM507_11555 [UFG25137.1]
  LM507_00400 [UFG25886.1]
GH185
  LM507_03025 [UFG26353.1]
GT2
  LM507_12500 [UFG25315.1]
  LM507_12495 [UFG25314.1]
  LM507_12540 [UFG25323.1]
  LM507_12415 [UFG25298.1]
  LM507_04195 [UFG26562.1]
  LM507_12405 [UFG25296.1]
  LM507_12465 [UFG25308.1]
  LM507_12490 [UFG25313.1]
  LM507_12440 [UFG25303.1]
  LM507_09555 [UFG24758.1]
GT2+GT2
  LM507_12470 [UFG25309.1]
GT4
  LM507_09660 (BgsB) [UFG24772.1]
  LM507_09655 (BgsA) [UFG24771.1]
GT8
  LM507_14060 [UFG25607.1]
  LM507_14055 [UFG25606.1]
GT28
  LM507_02840 (MurG) [UFG26323.1]
GT51
  LM507_02010 [UFG26188.1]
  LM507_05170 [UFG26743.1]
  LM507_14400 [UFG25673.1]
GT119
  LM507_11455 [UFG25118.1]
  LM507_01295 [UFG26053.1]
  LM507_11305 [UFG25090.1]
  LM507_01290 [UFG26052.1]
GTnc
  LM507_12410 [UFG25297.1]
PL8
  LM507_04525 [UFG26620.1]
CE4
  LM507_13840 [UFG25565.1]
CE7
  LM507_01600 [UFG26110.1]
CE9
  LM507_01175 (NagA) [UFG26032.1]
  LM507_08935 (NagA) [UFG24643.1]
AA10
  LM507_05900 [UFG26879.1]
CBM32+PL8
  LM507_09020 [UFG24659.1]
CBM34+GH13
  LM507_00975 [UFG25996.1]
CBM50
  LM507_05585 [UFG26820.1]
  LM507_00345 [UFG25876.1]